A KEGG organism pathway
Organism: Brachyspira pilosicoli WesB (Prokaryotes > Bacteria > Spirochaetota > Brachyspira)
The steps and any description are KEGG's general ones. This genome's genes are matched to them by orthology.

Genes:
mutS (WESB_0109): DNA mismatch repair protein MutS [K03555]
WESB_0826: DNA mismatch repair protein [K03572]
pcrA (WESB_0116): ATP-dependent DNA helicase [K03657; EC 5.6.2.4]
WESB_0040: ATP dependent DNA helicase [K03657; EC 5.6.2.4]
WESB_1859: Superfamily I DNA and RNA helicase-like protein [K03657; EC 5.6.2.4]
recJ (WESB_0529): single-stranded-DNA-specific exonuclease [K07462; EC 3.1.-.-]
WESB_0696: single-strand binding protein [K03111]
WESB_0853: single-strand binding protein [K03111]
ssb (WESB_2277): single-strand-binding protein [K03111]
WESB_1641: DNA polymerase III subunit alpha [K02337; EC 2.7.7.7]
WESB_0849: DNA polymerase III subunit beta [K02338; EC 2.7.7.7]
dnaX (WESB_2325): DNA polymerase III subunits gamma and tau [K02343; EC 2.7.7.7]
WESB_0521: DNA polymerase III subunit delta [K02340; EC 2.7.7.7]
dnlJ (WESB_2137): NAD-dependent DNA ligase [K01972; EC 6.5.1.2]
WESB_0711: D12 class N6 adenine-specific DNA methyltransferase [K06223; EC 2.1.1.72]

Name of this pathway: Mismatch repair - Brachyspira pilosicoli WesB
KEGG pathway bpw03430
Class: Genetic Information Processing > Replication and repair
